# Photosynthesis > photophosphorylation

Organism: Chenopodium quinoa
Source: MapMan bin assignment (MapMan store resource 546)

Photosynthesis > photophosphorylation > photosystem II (187):
aur62008614-ra, aur62011665-ra, aur62024180-ra, aur62030476-ra, aur62029494-ra, aur62002224-ra, aur62000968-ra, aur62037091-ra, aur62032252-ra, aur62001304-ra, aur62010281-ra, yp_009380125.1, yp_009380142.1, aur62014619-ra, aur62025539-ra, aur62004992-ra, aur62023074-ra, aur62000091-ra, aur62001880-ra, aur62041946-ra, aur62000660-ra, aur62012582-ra, aur62026795-ra, aur62039109-ra, aur62036891-ra,
yp_009380146.1, yp_009380157.1, aur62042666-ra, yp_009380127.1, aur62008965-ra, aur62027178-ra, aur62032839-ra, aur62041412-ra, aur62007164-ra, aur62010863-ra, yp_009380144.1, aur62016042-ra, aur62027370-ra, yp_009380114.1, aur62034259-ra, aur62035102-ra, aur62041844-ra, aur62011151-ra, yp_009380110.1, yp_009380147.1, aur62006445-ra, aur62021741-ra, aur62024084-ra, yp_009380158.1, aur62015598-ra,
aur62005847-ra, aur62013476-ra, aur62006519-ra, aur62025686-ra, aur62019996-ra, aur62019862-ra, aur62004366-ra, aur62016183-ra, aur62043541-ra, aur62019312-ra, aur62021148-ra, aur62005553-ra, aur62036141-ra, aur62013336-ra, aur62019494-ra, aur62029310-ra, aur62043344-ra, aur62043386-ra, aur62000132-ra, aur62003884-ra, aur62017838-ra, aur62042342-ra, aur62011352-ra, aur62031429-ra, aur62035282-ra,
aur62032609-ra, aur62011608-ra, aur62032114-ra, aur62015437-ra, aur62003287-ra, aur62001069-ra, yp_009380113.1, aur62004439-ra, aur62004729-ra, aur62033809-ra, aur62018118-ra, aur62018815-ra, aur62033166-ra, aur62000974-ra, aur62030840-ra, aur62016276-ra, aur62016710-ra, aur62005536-ra, aur62022122-ra, aur62027145-ra, aur62015046-ra, aur62039974-ra, aur62003524-ra, aur62001881-ra, aur62027000-ra,
aur62022402-ra, aur62043905-ra, aur62006736-ra, aur62003309-ra, aur62029378-ra, aur62034898-ra, aur62006432-ra, aur62017505-ra, aur62030254-ra, aur62029798-ra, aur62039872-ra, aur62008802-ra, aur62039657-ra, aur62012942-ra, aur62021112-ra, aur62027142-ra, aur62023423-ra, aur62001926-ra, aur62000173-ra, aur62039838-ra, aur62025437-ra, yp_009380145.1, aur62017696-ra, aur62002921-ra, aur62044034-ra,
aur62043482-ra, aur62024043-ra, aur62005294-ra, aur62035998-ra, aur62008547-ra, yp_009380156.1, aur62034449-ra, aur62043215-ra, aur62011936-ra, aur62006731-ra, aur62000381-ra, aur62031722-ra, yp_009380124.1, aur62027587-ra, aur62008355-ra, aur62037524-ra, aur62016487-ra, aur62035189-ra, aur62030820-ra, aur62035556-ra, aur62019263-ra, aur62023509-ra, aur62021248-ra, aur62015234-ra, aur62031289-ra,
aur62007188-ra, aur62013730-ra, aur62039623-ra, aur62018842-ra, aur62035505-ra, aur62030819-ra, aur62040282-ra, aur62031389-ra, aur62025550-ra, aur62000376-ra, aur62006071-ra, aur62036485-ra, aur62026194-ra, aur62024202-ra, aur62039871-ra, aur62009677-ra, aur62011238-ra, yp_009380159.1, aur62015232-ra, aur62034283-ra, aur62026639-ra, aur62028441-ra, aur62030478-ra, aur62032349-ra, aur62044485-ra,
yp_009380126.1, aur62019079-ra, aur62041622-ra, aur62016425-ra, aur62041350-ra, aur62022575-ra, aur62001261-ra, aur62029896-ra, aur62004997-ra, aur62014337-ra, aur62021546-ra, aur62014538-ra

Photosynthesis > photophosphorylation > cytochrome b6/f complex (34):
aur62017434-ra, aur62026808-ra, aur62039449-ra, aur62011157-ra, aur62015602-ra, aur62009176-ra, aur62009486-ra, aur62025165-ra, yp_009380148.1, yp_009380161.1, aur62016700-ra, yp_009380123.1, aur62022050-ra, aur62026532-ra, aur62025154-ra, aur62033874-ra, aur62015206-ra, yp_009380143.1, aur62040093-ra, aur62037244-ra, aur62016029-ra, aur62011361-ra, yp_009380149.1, aur62033720-ra, aur62021234-ra,
aur62026246-ra, yp_009380160.1, aur62037820-ra, aur62023164-ra, yp_009380179.1, aur62041919-ra, aur62029313-ra, aur62017669-ra, aur62029014-ra

Photosynthesis > photophosphorylation > Cytb6/f to PS-I electron carriers (3):
aur62036731-ra, aur62014337-ra, aur62013862-ra

Photosynthesis > photophosphorylation > photosystem I (51):
aur62000037-ra aur62000314-ra aur62000427-ra aur62001528-ra aur62003035-ra aur62003053-ra aur62004684-ra aur62006659-ra aur62006773-ra aur62007841-ra aur62007866-ra aur62008430-ra aur62008851-ra aur62009208-ra aur62009823-ra aur62010064-ra aur62011020-ra aur62011659-ra aur62013057-ra aur62013765-ra aur62015875-ra aur62016482-ra aur62017881-ra aur62018252-ra aur62018553-ra
aur62019207-ra aur62020254-ra aur62020348-ra aur62020866-ra aur62021663-ra aur62022175-ra aur62023390-ra aur62025294-ra aur62025395-ra aur62028300-ra aur62033393-ra aur62036627-ra aur62036844-ra aur62037752-ra aur62038135-ra aur62040205-ra aur62040811-ra aur62040994-ra aur62042810-ra yp_009380129.1 yp_009380130.1 yp_009380131.1 yp_009380140.1 yp_009380141.1 yp_009380150.1
yp_009380181.1

Photosynthesis > photophosphorylation > linear electron flow (16):
aur62036186-ra, aur62003362-ra, aur62033635-ra, aur62012201-ra, aur62004468-ra, aur62029472-ra, aur62016697-ra, aur62023482-ra, aur62018730-ra, aur62009756-ra, aur62022834-ra, aur62011364-ra, aur62007427-ra, aur62021470-ra, aur62007269-ra, aur62010960-ra

Photosynthesis > photophosphorylation > cyclic electron flow (4):
aur62010559-ra, aur62016177-ra, aur62017330-ra, aur62035095-ra

Photosynthesis > photophosphorylation > chlororespiration (74):
aur62020554-ra aur62037508-ra aur62014099-ra aur62015645-ra aur62032686-ra aur62022776-ra yp_009380177.1 aur62032061-ra aur62027864-ra aur62041461-ra aur62019843-ra aur62014709-ra aur62008046-ra aur62012486-ra aur62016030-ra aur62029237-ra yp_009380174.1 aur62020851-ra aur62013436-ra aur62035952-ra aur62021235-ra yp_009380180.1 aur62012769-ra aur62031879-ra aur62008437-ra
aur62019027-ra aur62030838-ra aur62002782-ra aur62018189-ra aur62017875-ra aur62009088-ra aur62028621-ra aur62031872-ra aur62022174-ra aur62029228-ra yp_009380135.1 aur62013520-ra aur62026755-ra aur62037798-ra aur62022706-ra aur62038674-ra aur62020582-ra aur62021889-ra aur62007704-ra aur62026998-ra aur62004631-ra aur62014194-ra aur62022164-ra yp_009380183.1 aur62017477-ra
aur62018567-ra aur62021654-ra yp_009380182.1 aur62025725-ra aur62000579-ra aur62022518-ra yp_009380133.1 yp_009380190.1 aur62003561-ra aur62015635-ra aur62005819-ra aur62002037-ra aur62006933-ra yp_009380184.1 aur62003760-ra aur62011242-ra aur62001281-ra aur62010844-ra yp_009380186.1 yp_009380185.1 aur62004744-ra aur62006935-ra yp_009380134.1 aur62028895-ra

Photosynthesis > photophosphorylation > ATP synthase complex (31):
aur62012105-ra, yp_009380118.1, aur62043346-ra, yp_009380116.1, yp_009380115.1, aur62044181-ra, aur62005671-ra, aur62016798-ra, aur62020434-ra, aur62006477-ra, aur62032524-ra, aur62012710-ra, aur62037610-ra, aur62018125-ra, aur62004683-ra, aur62039691-ra, aur62015783-ra, aur62028884-ra, aur62043345-ra, yp_009380137.1, aur62010529-ra, aur62010417-ra, aur62031529-ra, yp_009380138.1, aur62012407-ra,
aur62039018-ra, yp_009380117.1, aur62012106-ra, aur62033094-ra, aur62034457-ra, aur62021944-ra

Identifier: 1.1
Parent bin: Photosynthesis
Child terms with annotated genes: Photosynthesis > photophosphorylation > photosystem II (187); Photosynthesis > photophosphorylation > cytochrome b6/f complex (34); Photosynthesis > photophosphorylation > Cytb6/f to PS-I electron carriers (3); Photosynthesis > photophosphorylation > photosystem I (51); Photosynthesis > photophosphorylation > linear electron flow (16); Photosynthesis > photophosphorylation > cyclic electron flow (4); Photosynthesis > photophosphorylation > chlororespiration (74); Photosynthesis > photophosphorylation > ATP synthase complex (31)
